A KEGG organism pathway
Organism: Paenalcaligenes hominis (Prokaryotes > Bacteria > Betaproteobacteria > Paenalcaligenes)
Genes are placed on KEGG's reference pathway by orthology. The organism may not use every step.

Reactions
D-Ornithine <=> 5-Amino-2-oxopentanoic acid. D-Ornithine + 2-Oxo acid <=> 5-Amino-2-oxopentanoic acid + D-Amino acid (R02459, EC 2.6.1.21). Catalysed by D-alanine transaminase: PAEH1_09460.
D-Arginine <=> 5-Guanidino-2-oxopentanoate. D-Arginine + 2-Oxo acid <=> 5-Guanidino-2-oxopentanoate + D-Amino acid (R02924, EC 2.6.1.21). Catalysed by D-alanine transaminase: PAEH1_09460.
D-Alanine <=> Pyruvate. D-Alanine + 2-Oxoglutarate <=> Pyruvate + D-Glutamate (R01148, EC 2.6.1.21). Catalysed by D-alanine transaminase: PAEH1_09460.
D-Alanine => D-Alanyl-D-alanine. ATP + 2 D-Alanine <=> ADP + Orthophosphate + D-Alanyl-D-alanine (R01150, EC 6.3.2.4). Catalysed by D-alanine-D-alanine ligase: PAEH1_11390.
D-Alanine <=> Pyruvate. D-Amino acid + Pyruvate <=> 2-Oxo acid + D-Alanine (R01344, EC 2.6.1.21). Catalysed by D-alanine transaminase: PAEH1_09460.
D-Phenylalanine => Phenylpyruvate. D-Phenylalanine + H2O + Quinone <=> Phenylpyruvate + Ammonia + Hydroquinone (R01374, EC 1.4.5.1). Catalysed by D-amino-acid dehydrogenase: PAEH1_03465.
D-Phenylalanine <=> Phenylpyruvate. D-Phenylalanine + 2-Oxoglutarate <=> Phenylpyruvate + D-Glutamate (R01582, EC 2.6.1.21). Catalysed by D-alanine transaminase: PAEH1_09460.
D-Lysine => 6-Amino-2-oxohexanoate. D-Lysine + 2-Oxo acid <=> 6-Amino-2-oxohexanoate + D-Amino acid (R02851, EC 2.6.1.21). Catalysed by D-alanine transaminase: PAEH1_09460.

Name of this pathway: D-Amino acid metabolism - Paenalcaligenes hominis
KEGG pathway phn00470
Class: Metabolism > Metabolism of other amino acids
